MapMan bin: Chromatin organisation > nucleosome remodeling > other chromatin remodeling activities > Rad5/16-like group
Species: Panicum hallii
Database: MapMan bin assignment (PLAZA 5.0)
Identifier: 12.4.8.3
Parent bin: Chromatin organisation > nucleosome remodeling > other chromatin remodeling activities
Child terms with annotated genes: Chromatin organisation > nucleosome remodeling > other chromatin remodeling activities > Rad5/16-like group > chromatin remodeling factor (Rad5) (5); Chromatin organisation > nucleosome remodeling > other chromatin remodeling activities > Rad5/16-like group > chromatin remodeling factor (Rad5-like) (1); Chromatin organisation > nucleosome remodeling > other chromatin remodeling activities > Rad5/16-like group > chromatin remodeling factor (Ris1) (4)

Chromatin organisation > nucleosome remodeling > other chromatin remodeling activities > Rad5/16-like group > chromatin remodeling factor (Rad5) (5):
- Pahal.1G251400
- Pahal.2G355300
- Pahal.2G465900
- Pahal.7G047600
- Pahal.7G301500

Chromatin organisation > nucleosome remodeling > other chromatin remodeling activities > Rad5/16-like group > chromatin remodeling factor (Rad5-like) (1):
Pahal.2G386200

Chromatin organisation > nucleosome remodeling > other chromatin remodeling activities > Rad5/16-like group > chromatin remodeling factor (Ris1) (4):
- Pahal.5G135200
- Pahal.2G355300
- Pahal.7G301300
- Pahal.7G301500
